Transport, periplasmatic in Bacteroides uniformis ERR2230141 (part 2 of 2)
Subsystem of AGORA2 Bacteroides uniformis ERR2230141, a genome-scale metabolic model of Bacteroides uniformis ERR2230141, version 2.01. It holds 256 reactions.

reaction | equation | compartment | EC | gene rule | PMID
GLYPROabcpp: Glycyl-L-proline transport via ABC system, periplasmatic | ATP [cytosol] + Glycylproline [periplasm] + H2O [cytosol] -> ADP [cytosol] + Glycylproline [cytosol] + H+ [cytosol] + phosphate [cytosol] | several | - | - | -
GLYTYRtex: Glycyl-L-tyrosine diffusion extracellular to periplasm | Glycyl-L-tyrosine [extracellular space] <-> Glycyl-L-tyrosine [periplasm] | several | - | - | -
GLYTYRabcpp: Glycyl-L-tyrosine transport via ABC system, periplasmatic | ATP [cytosol] + Glycyl-L-tyrosine [periplasm] + H2O [cytosol] -> ADP [cytosol] + Glycyl-L-tyrosine [cytosol] + H+ [cytosol] + phosphate [cytosol] | several | - | - | -
GSNtex: Guanosine diffusion extracellular to periplasm | Guanosine [extracellular space] <-> Guanosine [periplasm] | several | - | - | -
GSNt2rpp: Guanosine Transport in via Proton Symport Reversible, periplasmatic | Guanosine [periplasm] + H+ [periplasm] <-> Guanosine [cytosol] + H+ [cytosol] | several | - | - | -
H2Otex: Water diffusion extracellular to periplasm | H2O [extracellular space] <-> H2O [periplasm] | several | - | - | -
H2Otpp: H2O Transport via Diffusion, periplasmatic | H2O [periplasm] <-> H2O [cytosol] | several | - | - | -
H2tdpp: hydrogen transport, periplasmatic | Hydrogen [cytosol] <-> Hydrogen [periplasm] | several | - | - | -
H2tex: Hydrogen diffusion extracellular to periplasm | Hydrogen [extracellular space] <-> Hydrogen [periplasm] | several | - | - | -
HG2abcpp: Mercury (Hg+2) ABC transporter, periplasmatic | ATP [cytosol] + H2O [cytosol] + Hg2+ [cytosol] -> ADP [cytosol] + H+ [cytosol] + Hg2+ [periplasm] + phosphate [cytosol] | several | - | - | -
HG2tex: Hg2+ diffusion extracellular to periplasm | Hg2+ [extracellular space] <-> Hg2+ [periplasm] | several | - | - | -
Htex: proton diffusion extracellular to periplasm | H+ [extracellular space] <-> H+ [periplasm] | several | - | - | -
ILE_Ltex: L-isoleucine diffusion extracellular to periplasm | L-isoleucine [extracellular space] <-> L-isoleucine [periplasm] | several | - | - | -
ILEabcpp: L-isoleucine transport via ABC system, periplasmatic | ATP [cytosol] + H2O [cytosol] + L-isoleucine [periplasm] -> ADP [cytosol] + H+ [cytosol] + L-isoleucine [cytosol] + phosphate [cytosol] | several | - | - | -
INDOLEtex: Indole diffusion extracellular to periplasm | Indole [extracellular space] <-> Indole [periplasm] | several | - | - | -
INDOLEt2rpp: Indole transport via proton symport, reversible, periplasmatic | H+ [periplasm] + Indole [periplasm] <-> H+ [cytosol] + Indole [cytosol] | several | - | - | -
INStex: Inosine diffusion extracellular to periplasm | Inosine [extracellular space] <-> Inosine [periplasm] | several | - | - | -
INSt2pp: Inosine Transport in via Proton Symport, Reversible, periplasmatic | H+ [periplasm] + Inosine [periplasm] <-> H+ [cytosol] + Inosine [cytosol] | several | - | - | -
INULINtex: Chicory inulin, 30 monosaccharide units (29 fru, 1 glc) on average diffusion extracellular to periplasm | Chicory inulin [extracellular space] <-> Chicory inulin [periplasm] | several | - | - | -
ISOBUTtex: Isobutyrate, 2-Methylpropanoate diffusion extracellular to periplasm | Isobutyrate, 2-Methylpropanoate [extracellular space] <-> Isobutyrate, 2-Methylpropanoate [periplasm] | several | - | - | -
ISOBUTt2rpp: Isobutyrate transport via proton symport, periplasmatic | H+ [periplasm] + Isobutyrate, 2-Methylpropanoate [periplasm] <-> H+ [cytosol] + Isobutyrate, 2-Methylpropanoate [cytosol] | several | - | - | -
ISOCAPRtex: Isocaproate diffusion extracellular to periplasm | Isocaproate [extracellular space] <-> Isocaproate [periplasm] | several | - | - | -
ISOCAPRt2rpp: Isocaproate transport via proton symport, periplasmatic | H+ [periplasm] + Isocaproate [periplasm] <-> H+ [cytosol] + Isocaproate [cytosol] | several | - | - | -
ISOVALtex: Isovalerate, 3-Methylbutanoate diffusion extracellular to periplasm | Isovalerate, 3-Methylbutanoate [extracellular space] <-> Isovalerate, 3-Methylbutanoate [periplasm] | several | - | - | -
ISOVALt2rpp: Isovalerate transport via proton symport, periplasmatic | H+ [periplasm] + Isovalerate, 3-Methylbutanoate [periplasm] <-> H+ [cytosol] + Isovalerate, 3-Methylbutanoate [cytosol] | several | - | - | -
KESTOPTtex: Kestopentaose (4 fru, 1 glc inulin-type fructo-oligosaccharide) diffusion extracellular to periplasm | Kestopentaose (4 fru, 1 glc inulin-type fructo-oligosaccharide) [extracellular space] <-> Kestopentaose (4 fru, 1 glc inulin-type fructo-oligosaccharide) [periplasm] | several | - | - | -
KESTOTTRtex: Kestotetraose (3 fru, 1 glc inulin-type fructo-oligosaccharide) diffusion extracellular to periplasm | Kestotetraose (3 fru, 1 glc inulin-type fructo-oligosaccharide) [extracellular space] <-> Kestotetraose (3 fru, 1 glc inulin-type fructo-oligosaccharide) [periplasm] | several | - | - | -
KESTOtex: Kestose (2 fru, 1 glc inulin-type fructo-oligosaccharide) diffusion extracellular to periplasm | Kestose (2 fru, 1 glc inulin-type fructo-oligosaccharide) [extracellular space] <-> Kestose (2 fru, 1 glc inulin-type fructo-oligosaccharide) [periplasm] | several | - | - | -
Ktex: potassium diffusion extracellular to periplasm | potassium [extracellular space] <-> potassium [periplasm] | several | - | - | -
Kt1rpp: potassium transport via uniport reversible (facilitated diffusion), periplasmatic | potassium [periplasm] <-> potassium [cytosol] | several | - | - | -
Kt3pp: potassium proton antiporter irreversible, periplasmatic | H+ [periplasm] + potassium [cytosol] -> H+ [cytosol] + potassium [periplasm] | several | - | - | -
LAC_Dtex: D-lactate diffusion extracellular to periplasm | D-lactate [extracellular space] <-> D-lactate [periplasm] | several | - | - | -
D_LACt2pp: D-Lactate Transport via Proton Symport, periplasmatic | H+ [periplasm] + D-lactate [periplasm] <-> H+ [cytosol] + D-lactate [cytosol] | several | - | - | -
LCTStex: Lactose diffusion extracellular to periplasm | Lactose [extracellular space] <-> Lactose [periplasm] | several | - | - | -
LCTSabcpp: lactose transport via ABC system (import), periplasmatic | ATP [cytosol] + H2O [cytosol] + Lactose [periplasm] -> ADP [cytosol] + H+ [cytosol] + Lactose [cytosol] + phosphate [cytosol] | several | - | - | -
LEU_Ltex: L-leucine diffusion extracellular to periplasm | L-leucine [extracellular space] <-> L-leucine [periplasm] | several | - | - | -
LEUabcpp: L-leucine transport via ABC system, periplasmatic | ATP [cytosol] + H2O [cytosol] + L-leucine [periplasm] -> ADP [cytosol] + H+ [cytosol] + L-leucine [cytosol] + phosphate [cytosol] | several | - | - | -
LEUt2rpp: L-leucine reversible transport via proton symport, periplasmatic | H+ [periplasm] + L-leucine [periplasm] <-> H+ [cytosol] + L-leucine [cytosol] | several | - | - | -
LICHNtex: Lichenin from Icelandic moss diffusion extracellular to periplasm | Lichenin from Icelandic moss [extracellular space] <-> Lichenin from Icelandic moss [periplasm] | several | - | - | -
LMN2tex: Laminaribiose diffusion extracellular to periplasm | Laminaribiose [extracellular space] <-> Laminaribiose [periplasm] | several | - | - | -
LMN30tex: laminarin (n=30 repeat units, beta -1,3 glc) diffusion extracellular to periplasm | laminarin (n=30 repeat units, beta -1,3 glc) [extracellular space] <-> laminarin (n=30 repeat units, beta -1,3 glc) [periplasm] | several | - | - | -
LYS_Ltex: L-lysine diffusion extracellular to periplasm | L-lysine [extracellular space] <-> L-lysine [periplasm] | several | - | - | -
LYSt3rpp: L-lysine transport out via proton antiport reversible, periplasmatic | H+ [periplasm] + L-lysine [cytosol] <-> H+ [cytosol] + L-lysine [periplasm] | several | - | - | -
MALTTRtex: maltotriose diffusion extracellular to periplasm | maltotriose [extracellular space] <-> maltotriose [periplasm] | several | - | - | -
MALTTRabcpp: Maltotriose transport via ABC system, periplasmatic | ATP [cytosol] + H2O [cytosol] + maltotriose [periplasm] -> ADP [cytosol] + H+ [cytosol] + maltotriose [cytosol] + phosphate [cytosol] | several | 3.6.3 | - | -
MALTtex: Maltose diffusion extracellular to periplasm | Maltose [extracellular space] <-> Maltose [periplasm] | several | - | - | -
MALTabcpp: maltose transport via ABC system, periplasmatic | ATP [cytosol] + H2O [cytosol] + Maltose [periplasm] -> ADP [cytosol] + H+ [cytosol] + Maltose [cytosol] + phosphate [cytosol] | several | 3.6.3.19 | - | -
MANTRtex: mannotriose (beta-1,4) diffusion extracellular to periplasm | mannotriose (beta-1,4) [extracellular space] <-> mannotriose (beta-1,4) [periplasm] | several | - | - | -
MANTRabcpp: mannotriose transport via ABC transporter, periplasmatic | ATP [cytosol] + H2O [cytosol] + mannotriose (beta-1,4) [periplasm] -> ADP [cytosol] + H+ [cytosol] + mannotriose (beta-1,4) [cytosol] + phosphate [cytosol] | several | - | - | -
MANtex: D-Mannose diffusion extracellular to periplasm | D-Mannose [extracellular space] <-> D-Mannose [periplasm] | several | - | - | -
MANabcpp: mannose transport via ABC transporter, periplasmatic | ATP [cytosol] + H2O [cytosol] + D-Mannose [periplasm] -> ADP [cytosol] + H+ [cytosol] + D-Mannose [cytosol] + phosphate [cytosol] | several | - | - | -
MELIBtex: Melibiose diffusion extracellular to periplasm | Melibiose [extracellular space] <-> Melibiose [periplasm] | several | - | - | -
MELIBabcpp: melibiose transport via ABC system (import), periplasmatic | ATP [cytosol] + H2O [cytosol] + Melibiose [periplasm] -> ADP [cytosol] + H+ [cytosol] + Melibiose [cytosol] + phosphate [cytosol] | several | - | - | -
MEOHtex: methanol diffusion extracellular to periplasm | methanol [extracellular space] <-> methanol [periplasm] | several | - | - | -
MEOHt2pp: Methanol Diffusion, periplasmatic | methanol [periplasm] <-> methanol [cytosol] | several | - | - | -
METALAtex: L-methionyl-L-alanine diffusion extracellular to periplasm | L-methionyl-L-alanine [extracellular space] <-> L-methionyl-L-alanine [periplasm] | several | - | - | -
METALAabcpp: L-methionyl-L-alanine transport via ABC system, periplasmatic | ATP [cytosol] + H2O [cytosol] + L-methionyl-L-alanine [periplasm] -> ADP [cytosol] + H+ [cytosol] + L-methionyl-L-alanine [cytosol] + phosphate [cytosol] | several | - | - | -
MG2tex: magnesium diffusion extracellular to periplasm | magnesium [extracellular space] <-> magnesium [periplasm] | several | - | - | -
MG2abcpp: magnesium transport via ABC system, periplasmatic | ATP [cytosol] + H2O [cytosol] + magnesium [periplasm] -> ADP [cytosol] + H+ [cytosol] + magnesium [cytosol] + phosphate [cytosol] | several | - | - | -
MN2tex: Mn2+ diffusion extracellular to periplasm | Mn2+ [extracellular space] <-> Mn2+ [periplasm] | several | - | - | -
MNt2pp: manganese transport in via proton symport, periplasmatic | H+ [periplasm] + Mn2+ [periplasm] -> H+ [cytosol] + Mn2+ [cytosol] | several | - | - | -
MQN7tex: Menaquinone 7 diffusion extracellular to periplasm | Menaquinone 7 [extracellular space] <-> Menaquinone 7 [periplasm] | several | - | - | -
MK7tepp: Menaquinone secretion (menaquinone 7), periplasmatic | Menaquinone 7 [periplasm] -> Menaquinone 7 [cytosol] | several | - | - | -
NA1tex: Sodium diffusion extracellular to periplasm | Sodium [extracellular space] <-> Sodium [periplasm] | several | - | - | -
NAt3_1pp: Sodium Proton Antiporter (H:Na Is 1:1), periplasmatic | H+ [periplasm] + Sodium [cytosol] <-> H+ [cytosol] + Sodium [periplasm] | several | - | - | -
NH4tbpp: Transport of Ammonium ion, periplasmatic | Ammonium [periplasm] <-> Ammonium [cytosol] | several | - | - | -
NH4tex: Ammonium diffusion extracellular to periplasm | Ammonium [extracellular space] <-> Ammonium [periplasm] | several | - | - | -
O2t5ipp: O2 transport in via diffusion, periplasmatic | O2 [periplasm] -> O2 [cytosol] | several | - | - | -
O2tex: O2 diffusion extracellular to periplasm | O2 [extracellular space] <-> O2 [periplasm] | several | - | - | -
PACtex: phenylacetate diffusion extracellular to periplasm | phenylacetate [extracellular space] <-> phenylacetate [periplasm] | several | - | - | -
PACt2rpp: phenylacetate transport in via proton symporter, periplasmatic | H+ [periplasm] + phenylacetate [periplasm] <-> H+ [cytosol] + phenylacetate [cytosol] | several | - | - | -
PBtex: Lead diffusion extracellular to periplasm | Lead [extracellular space] <-> Lead [periplasm] | several | - | - | -
PBtpp: Lead (Pb+2) ABC transporter, periplasmatic | ATP [cytosol] + H2O [cytosol] + Lead [cytosol] -> ADP [cytosol] + H+ [cytosol] + Lead [periplasm] + phosphate [cytosol] | several | - | - | -
PHEMEtex: Protoheme diffusion extracellular to periplasm | Protoheme [extracellular space] <-> Protoheme [periplasm] | several | - | - | -
HEMEtipp: Heme transport via ABC system, periplasmatic | ATP [cytosol] + H2O [cytosol] + Protoheme [periplasm] -> ADP [cytosol] + H+ [cytosol] + Protoheme [cytosol] + phosphate [cytosol] | several | - | - | -
PHE_Ltex: L-phenylalanine diffusion extracellular to periplasm | L-phenylalanine [extracellular space] <-> L-phenylalanine [periplasm] | several | - | - | -
PHEt2rpp: L-phenylalanine reversible transport via proton symport, periplasmatic | H+ [periplasm] + L-phenylalanine [periplasm] <-> H+ [cytosol] + L-phenylalanine [cytosol] | several | - | - | -
PIabcpp: phosphate transport via ABC system, periplasmatic | ATP [cytosol] + H2O [cytosol] + phosphate [periplasm] -> ADP [cytosol] + H+ [cytosol] + 2 phosphate [cytosol] | several | - | - | -
PIt6bipp: PIt6b irreversible, periplasmatic | H+ [periplasm] + phosphate [periplasm] -> H+ [cytosol] + phosphate [cytosol] | several | - | - | -
PIt7irpp: PIt7ir, periplasmatic | 3 Sodium [periplasm] + phosphate [periplasm] -> 3 Sodium [cytosol] + phosphate [cytosol] | several | - | - | -
PItex: hydrogenphosphate diffusion extracellular to periplasm | phosphate [extracellular space] <-> phosphate [periplasm] | several | - | - | -
PPAt2rpp: Propionate transport via proton symport reversible, periplasmatic | H+ [cytosol] + Propionate [cytosol] <-> H+ [periplasm] + Propionate [periplasm] | several | - | - | -
PPAtex: propionate diffusion extracellular to periplasm | Propionate [extracellular space] <-> Propionate [periplasm] | several | - | - | -
PPIt2epp: Diphosphate export via proton symport, periplasmatic | H+ [cytosol] + Diphosphate [cytosol] -> H+ [periplasm] + Diphosphate [periplasm] | several | - | - | -
PPItex: Diphosphate diffusion extracellular to periplasm | Diphosphate [extracellular space] <-> Diphosphate [periplasm] | several | - | - | -
PSICS_Dtex: D-Psicose diffusion extracellular to periplasm | D-Psicose [extracellular space] <-> D-Psicose [periplasm] | several | - | - | -
PSICSabcpp: D-Psicose transport via ABC system, periplasmatic | ATP [cytosol] + H2O [cytosol] + D-Psicose [periplasm] -> ADP [cytosol] + H+ [cytosol] + phosphate [cytosol] + D-Psicose [cytosol] | several | - | - | -
PTRCtex: Putrescine diffusion extracellular to periplasm | Putrescine [extracellular space] <-> Putrescine [periplasm] | several | - | - | -
PTRCabcpp: Putrescine-ABC transport, periplasmatic | ATP [cytosol] + H2O [cytosol] + Putrescine [periplasm] -> ADP [cytosol] + H+ [cytosol] + phosphate [cytosol] + Putrescine [cytosol] | several | 3.6.3.31 | - | -
PULLULAN1200tex: pullulan (n=1200 repeat units, alpha-1,4 and alph-1,6 bounds) diffusion extracellular to periplasm | pullulan (n=1200 repeat units, alpha-1,4 and alph-1,6 bounds) [extracellular space] <-> pullulan (n=1200 repeat units, alpha-1,4 and alph-1,6 bounds) [periplasm] | several | - | - | -
RAFFINtex: Raffinose diffusion extracellular to periplasm | Raffinose [extracellular space] <-> Raffinose [periplasm] | several | - | - | -
RAFFabcpp: raffinose transport via ABC system (import), periplasmatic | ATP [cytosol] + H2O [cytosol] + Raffinose [periplasm] -> ADP [cytosol] + H+ [cytosol] + phosphate [cytosol] + Raffinose [cytosol] | several | - | - | -
RIB_Dtex: D-ribose diffusion extracellular to periplasm | D-ribose [extracellular space] <-> D-ribose [periplasm] | several | - | - | -
RIBabcpp: D-ribose transport via ABC system, periplasmatic | ATP [cytosol] + H2O [cytosol] + D-ribose [periplasm] -> ADP [cytosol] + H+ [cytosol] + phosphate [cytosol] + D-ribose [cytosol] | several | 3.6.3.17 | - | -
RMNtex: L-Rhamnose diffusion extracellular to periplasm | L-Rhamnose [extracellular space] <-> L-Rhamnose [periplasm] | several | - | - | -
RMNt2pp: L-rhamnose transport via proton symport, periplasmatic | H+ [periplasm] + L-Rhamnose [periplasm] <-> H+ [cytosol] + L-Rhamnose [cytosol] | several | - | - | -
SER_Ltex: L-serine diffusion extracellular to periplasm | L-serine [extracellular space] <-> L-serine [periplasm] | several | - | - | -
SERt2rpp: L-serine reversible transport via proton symport, periplasmatic | H+ [periplasm] + L-serine [periplasm] <-> H+ [cytosol] + L-serine [cytosol] | several | - | - | -
SHEMEtex: Siroheme diffusion extracellular to periplasm | Siroheme [extracellular space] <-> Siroheme [periplasm] | several | - | - | -
SHEMEabcpp: Siroheme transport via ABC system, periplasmatic | ATP [cytosol] + H2O [cytosol] + Siroheme [periplasm] -> ADP [cytosol] + H+ [cytosol] + phosphate [cytosol] + Siroheme [cytosol] | several | - | - | -
SO4tex: sulfate diffusion extracellular to periplasm | sulfate [extracellular space] <-> sulfate [periplasm] | several | - | - | -
SO4t2pp: sulfate transport in via proton symport, periplasmatic | H+ [periplasm] + sulfate [periplasm] <-> H+ [cytosol] + sulfate [cytosol] | several | - | - | -
SPMDtex: Spermidine diffusion extracellular to periplasm | Spermidine [extracellular space] <-> Spermidine [periplasm] | several | - | - | -
SPMDabcpp: spermidine transport via ABC system, periplasmatic | ATP [cytosol] + H2O [cytosol] + Spermidine [periplasm] -> ADP [cytosol] + H+ [cytosol] + phosphate [cytosol] + Spermidine [cytosol] | several | 3.6.3.31 | - | -
SUCCtex: Succinate diffusion extracellular to periplasm | Succinate [extracellular space] <-> Succinate [periplasm] | several | - | - | -
SUCCt2rpp: succinate transport via proton symport, periplasmatic | H+ [periplasm] + Succinate [periplasm] <-> H+ [cytosol] + Succinate [cytosol] | several | - | - | -
SUCRtex: Sucrose diffusion extracellular to periplasm | Sucrose [extracellular space] <-> Sucrose [periplasm] | several | - | - | -
SUCRt2pp: sucrose transport in via proton symport, periplasmatic | H+ [periplasm] + Sucrose [periplasm] -> H+ [cytosol] + Sucrose [cytosol] | several | - | - | -
THR_Ltex: L-threonine diffusion extracellular to periplasm | L-threonine [extracellular space] <-> L-threonine [periplasm] | several | - | - | -
THRt2rpp: L-threonine reversible transport via proton symport, periplasmatic | H+ [periplasm] + L-threonine [periplasm] <-> H+ [cytosol] + L-threonine [cytosol] | several | - | - | -
THYMDtex: Thymidine diffusion extracellular to periplasm | Thymidine [extracellular space] <-> Thymidine [periplasm] | several | - | - | -
THMDt2rpp: Thymidine Transport in via Proton Symport Reversible, periplasmatic | H+ [periplasm] + Thymidine [periplasm] <-> H+ [cytosol] + Thymidine [cytosol] | several | - | - | -
TRP_Ltex: L-tryptophan diffusion extracellular to periplasm | L-tryptophan [extracellular space] <-> L-tryptophan [periplasm] | several | - | - | -
TRPt2rpp: L-tryptophan reversible transport via proton symport, periplasmatic | H+ [periplasm] + L-tryptophan [periplasm] <-> H+ [cytosol] + L-tryptophan [cytosol] | several | - | - | -
TTDCAtex: tetradecanoate (n-C14:0) diffusion extracellular to periplasm | tetradecanoate (n-C14:0) [extracellular space] <-> tetradecanoate (n-C14:0) [periplasm] | several | - | - | -
TTDCAt2pp: Tetradecanoate transport via proton symport, periplasmatic | H+ [periplasm] + tetradecanoate (n-C14:0) [periplasm] -> H+ [cytosol] + tetradecanoate (n-C14:0) [cytosol] | several | - | - | -
TYR_GGNtex: Tyr-194 of apo-glycogenin protein (primer for glycogen synthesis) diffusion extracellular to periplasm | Tyr-194 of apo-glycogenin protein (primer for glycogen synthesis) [extracellular space] <-> Tyr-194 of apo-glycogenin protein (primer for glycogen synthesis) [periplasm] | several | - | - | -
TYR_Ltex: L-tyrosine diffusion extracellular to periplasm | L-tyrosine [extracellular space] <-> L-tyrosine [periplasm] | several | - | - | -
TYRt2rpp: L-tyrosine reversible transport via proton symport, periplasmatic | H+ [periplasm] + L-tyrosine [periplasm] <-> H+ [cytosol] + L-tyrosine [cytosol] | several | - | - | -
URItex: Uridine diffusion extracellular to periplasm | Uridine [extracellular space] <-> Uridine [periplasm] | several | - | - | -
URIt2rpp: Uridine Transport in via Proton Symport Reversible, periplasmatic | H+ [periplasm] + Uridine [periplasm] <-> H+ [cytosol] + Uridine [cytosol] | several | - | - | -
VAL_Ltex: L-valine diffusion extracellular to periplasm | L-valine [extracellular space] <-> L-valine [periplasm] | several | - | - | -
VALabcpp: L-valine transport via ABC system, periplasmatic | ATP [cytosol] + H2O [cytosol] + L-valine [periplasm] -> ADP [cytosol] + H+ [cytosol] + phosphate [cytosol] + L-valine [cytosol] | several | - | - | -
VALt2rpp: L-valine reversible transport via proton symport, periplasmatic | H+ [periplasm] + L-valine [periplasm] <-> H+ [cytosol] + L-valine [cytosol] | several | - | - | -
XYLANtex: Oat spelt xylan, MW 79200 (DOI: 10.1002/masy.200551405) = 528 xyl_D diffusion extracellular to periplasm | Oat spelt xylan [extracellular space] <-> Oat spelt xylan [periplasm] | several | - | - | -
XYLUGLCtex: Xyluglucan, PMID:16663672, Fry SC 1989. 600 glc_D, 360 xyl_D, 108 gal, 60 fuc_L, 6 arab_L diffusion extracellular to periplasm | Xyloglucan [extracellular space] <-> Xyloglucan [periplasm] | several | - | - | -
XYL_Dtex: aldehydo-D-xylose diffusion extracellular to periplasm | aldehydo-D-xylose [extracellular space] <-> aldehydo-D-xylose [periplasm] | several | - | - | -
XYLabcpp: D-xylose transport via ABC system, periplasmatic | ATP [cytosol] + H2O [cytosol] + aldehydo-D-xylose [periplasm] -> ADP [cytosol] + H+ [cytosol] + phosphate [cytosol] + aldehydo-D-xylose [cytosol] | several | - | - | -
XYLtpp: D-Xylose Reversible Transport, periplasmatic | aldehydo-D-xylose [periplasm] <-> aldehydo-D-xylose [cytosol] | several | - | - | -
ZN2tex: Zinc diffusion extracellular to periplasm | Zinc [extracellular space] <-> Zinc [periplasm] | several | - | - | -
ZNabcpp: zinc transport via ABC system, periplasmatic | ATP [cytosol] + H2O [cytosol] + Zinc [periplasm] -> ADP [cytosol] + H+ [cytosol] + phosphate [cytosol] + Zinc [cytosol] | several | 3.6.3.5 | - | -